Organism: Patiriisocius marinistellae. Proteins placed by automatic annotation (unreviewed entries).

Member: tRNA-guanosine(34) preQ1 transglycosylase (EC 2.4.2.29). Genes: tgt (ULMS_13060, A0A5J4FWW5)
  7-aminomethyl-7-carbaguanine + guanosine(34) in tRNA = 7-aminomethyl-7-carbaguanosine(34) in tRNA + guanine [RHEA:24104]
Member: S-adenosylmethionine:tRNA ribosyltransferase-isomerase (EC 2.4.99.17). Genes: queA (ULMS_24460, A0A5J4FZR2)
  7-aminomethyl-7-carbaguanosine(34) in tRNA + S-adenosyl-L-methionine = epoxyqueuosine(34) in tRNA + adenine + L-methionine + 2 H(+) [RHEA:32155]

Pathway: tRNA-queuosine biosynthesis (trna modification) in Patiriisocius marinistellae.
